Organism: Aspergillus nomiae NRRL 13137. Proteins placed by automatic annotation (unreviewed entries).

Sub-pathway: 5-aminolevulinate from glycine
Step 1 of 1: 5-aminolevulinate synthase (EC 2.3.1.37). Genes: ANOM_011139 (A0A0L1ILX9), ANOM_000634 (A0A0L1JGT1)
  succinyl-CoA + glycine + H(+) = 5-aminolevulinate + CO2 + CoA [RHEA:12921]

Sub-pathway: coproporphyrinogen-III from 5-aminolevulinate
Step 1 of 4: porphobilinogen synthase (EC 4.2.1.24). Genes: ANOM_011753 (A0A0L1IK87)
  2 5-aminolevulinate = porphobilinogen + 2 H2O + H(+) [RHEA:24064]
Step 2 of 4: hydroxymethylbilane synthase (EC 2.5.1.61). Genes: ANOM_009894 (A0A0L1IPS6)
  4 porphobilinogen + H2O = hydroxymethylbilane + 4 NH4(+) [RHEA:13185]
Step 4 of 4: uroporphyrinogen decarboxylase (EC 4.1.1.37). Genes: ANOM_007463 (A0A0L1IXT0)
  uroporphyrinogen III + 4 H(+) = coproporphyrinogen III + 4 CO2 [RHEA:19865]
  uroporphyrinogen I + 4 H(+) = coproporphyrinogen I + 4 CO2 [RHEA:31239]

Sub-pathway: protoporphyrin-IX from protoporphyrinogen-IX
Step 1 of 1: protoporphyrinogen oxidase (EC 1.3.3.4). Genes: ANOM_007666 (A0A0L1IW25)
  protoporphyrinogen IX + 3 O2 = protoporphyrin IX + 3 H2O2 [RHEA:25576]

Not placed at a step:
Other members. Genes: ANOM_007700 (A0A0L1ISQ9), ANOM_005351 (A0A0L1IXV5), ANOM_000618 (A0A0L1JHA1)

Pathway: protoporphyrin-IX biosynthesis (porphyrin-containing compound metabolism) in Aspergillus nomiae NRRL 13137.
